AGORA2 Faecalibacterium prausnitzii ERR2221188, a genome-scale metabolic model of Faecalibacterium prausnitzii ERR2221188: subsystems with one or two reactions

Aminobenzoate degradation
1. 4-Nitrophenyl phosphate phosphohydrolase (4NTPPH2), EC 3.1.3.1, 3.1.3.2, 3.1.3.41
   4-nitrophenyl phosphate(2-) + H2O → H+ + phosphate + 4-Hydroxynitrobenzene, p-Nitrophenol  (cytosol)
   Genes: ERR2221188.contigs.RAST.CDS.2693

Tryptophan metabolism
1. Acetyl Coenzyme A C-Acetyltransferase (ACACT1r), EC 2.3.1.9
   2 Acetyl-CoA ⇌ Acetoacetyl-CoA + CoA  (cytosol)
   Genes: ERR2221188.contigs.RAST.CDS.2555 or ERR2221188.contigs.RAST.CDS.2555

Biotin metabolism
1. biotin-carboxyl-carrier-protein:carbon-dioxide ligase (ADP-forming) (BTNCLi)
   Holocarboxylase (biotin covalent bound to Lys residue of apoC) + ATP + Bicarbonate → ADP + Carboxybiotin-carboxyl-carrier protein + H+ + phosphate  (cytosol)
   Genes: ERR2221188.contigs.RAST.CDS.705 and unknown genes

Nucleotide sugar metabolism
1. Glucose-1-Phosphate Thymidylyltransferase (G1PTT), EC 2.7.7.24
   dTTP + D-Glucose 1-phosphate + H+ → dTDP-glucose(2-) + Diphosphate  (cytosol)
   Genes: ERR2221188.contigs.RAST.CDS.373
2. DTDPglucose 4, 6-Dehydratase (TDPGDH), EC 4.2.1.46
   dTDP-glucose(2-) → dTDP-4-dehydro-6-deoxy-alpha-D-glucose(2-) + H2O  (cytosol)
   Genes: ERR2221188.contigs.RAST.CDS.371

Lipopolysaccharide biosynthesis
1. Glucosyltransferase IV, reversible (GLCTR4r), EC 2.4.1.-
   phosphate + Sucrose ⇌ D-Fructose + D-Glucose 1-phosphate  (cytosol)
   Genes: ERR2221188.contigs.RAST.CDS.490 or ERR2221188.contigs.RAST.CDS.1602
2. dTDP-4-dehydrorhamnose reductase, reversible (TDPDRRr), EC 1.1.1.133
   dTDP-4-dehydro-6-deoxy-L-mannose(2-) + H+ + NADPH ⇌ dTDP-L-rhamnose + NADP+  (cytosol)
   Genes: ERR2221188.contigs.RAST.CDS.372 or ERR2221188.contigs.RAST.CDS.2354

tRNA Charging
1. glutamyl-tRNA reductase (GLUTRR), EC 1.2.1.70
   L-Glutamyl-tRNA(Glu) + H+ + NADPH → L-Glutamate 1-semialdehyde + NADP+ + tRNA (Glu)  (cytosol)
2. Glutamyl-tRNA synthetase (GLUTRS), EC 6.1.1.17
   ATP + L-glutamate + tRNA (Glu) → AMP + L-Glutamyl-tRNA(Glu) + Diphosphate  (cytosol)
   Genes: ERR2221188.contigs.RAST.CDS.603

Miscellaneous
1. Carboxylic Acid Dissociation (H2CO3D), EC 4.2.1.1
   CO2 + H2O ⇌ H+ + Bicarbonate  (cytosol)

Biosynthesis of siderophore group nonribosomal peptides
1. isochorismatase (ICHORT), EC 3.3.2.1
   H2O + Isochorismate → 2,3-Dihydro-2,3-dihydroxybenzoate + Pyruvate  (cytosol)
   Genes: ERR2221188.contigs.RAST.CDS.1026

Squalene and cholesterol synthesis
1. Isopentenyl-Diphosphate D-Isomerase (IPDDI), EC 5.3.3.2
   Isopentenyl diphosphate ⇌ Dimethylallyl diphosphate  (cytosol)

Oxidative phosphorylation
1. Inorganic Diphosphatase (PPA), EC 3.6.1.1
   H2O + Diphosphate → H+ + 2 phosphate  (cytosol)
   Genes: ERR2221188.contigs.RAST.CDS.3155

Selenoamino acid metabolism
1. Selenophosphate Synthase (SELNPS), EC 2.7.9.3
   ATP + H2O + Selenide → AMP + phosphate + Selenophosphate  (cytosol)
   Genes: ERR2221188.contigs.RAST.CDS.2542

ROS detoxification
1. hydrogen peroxide reductase (thioredoxin) (THIORDXi), EC 1.11.1.7
   Hydrogen peroxide + Reduced thioredoxin → 2 H2O + Oxidized thioredoxin  (cytosol)
   Genes: ERR2221188.contigs.RAST.CDS.2141

Others
1. Peptide-methionine thioredoxin-disulfide S-oxidoreductase (TRDOXOX)
   H2O + Peptide-L-methionine + Oxidized thioredoxin ⇌ Peptide-L-methionine (R)-S-oxide + Reduced thioredoxin  (cytosol)
   Genes: ERR2221188.contigs.RAST.CDS.1448

Sulfur metabolism
1. Thioredoxin reductase (EC 1.8.1.9) (TRDRr)
   H+ + NADPH + Oxidized thioredoxin ⇌ NADP+ + Reduced thioredoxin  (cytosol)
   Genes: ERR2221188.contigs.RAST.CDS.503